Gut microbiome atlas model msp_0524: Vitamin B6 metabolism
Organism: Mordavella sp. Marseille-P3756 (metagenomic species pangenome msp_0524)
7 reactions.
The model file names no subsystems; reactions are grouped by the subsystem or pathway that their identifiers have in BiGG, VMH, KEGG or MetaCyc, so a group may be only a fragment of its pathway.

1. ATP:pyridoxal 5'-phosphotransferase, EC 2.7.1.35
   ATP + Pyridoxal → ADP + Pyridoxal phosphate  (cytosol)

2. ATP:pyridoxal 5'-phosphotransferase, EC 2.7.1.35
   ATP + Pyridoxol → ADP + Pyridoxine phosphate  (cytosol)

3. ATP:pyridoxal 5'-phosphotransferase, EC 2.7.1.35
   ATP + PM → ADP + Pyridoxamine phosphate  (cytosol)

4. O-Phospho-4-hydroxy-L-threonine:2-oxoglutarate aminotransferase, EC 2.6.1.52
   2-Oxoglutarate + 4-(Phosphonooxy)-threonine ⇌ L-Glutamate + 2-Oxo-3-hydroxy-4-phosphobutanoate  (cytosol)

5. O-Phospho-4-hydroxy-L-threonine phospho-lyase (adding water), EC 4.2.3.1
   H2O + 4-(Phosphonooxy)-threonine → Phosphate + H+ + 4-Hydroxy-L-threonine  (cytosol)

6. NAD-dependent threonine 4-phosphate dehydrogenase, EC 1.1.1.262
   NAD + 4-(Phosphonooxy)-threonine ⇌ NADH + H+ + 2-Amino-3-oxo-4-phosphonooxybutyrate  (cytosol)

7. rxn05116
   H+ + 2-Amino-3-oxo-4-phosphonooxybutyrate → CO2 + 3-Amino-2-oxopropyl phosphate  (cytosol)